# Protein translocation > nucleus

Organism: Fragaria vesca
Source: MapMan bin assignment (PLAZA 5.0)

Protein translocation > nucleus > nucleocytoplasmic transport (67):
FvH4_7g10470, FvH4_4g12200, FvH4_6g38800, FvH4_6g01900, FvH4_6g24390, FvH4_5g30850, FvH4_3g13850, FvH4_4g33560, FvH4_4g20840, FvH4_3g45960, FvH4_3g30141, FvH4_6g10970, FvH4_2g29670, FvH4_5g16030, FvH4_6g51430, FvH4_4g23580, FvH4_7g16830, FvH4_5g04211, FvH4_4g09770, FvH4_7g05440, FvH4_4g28521, FvH4_3g04970, FvH4_1g03320, FvH4_4g14980, FvH4_1g22140,
FvH4_3g45470, FvH4_5g27200, FvH4_2g15650, FvH4_7g04320, FvH4_4g19270, FvH4_5g11510, FvH4_6g54490, FvH4_1g21750, FvH4_2g01950, FvH4_5g19540, FvH4_1g03920, FvH4_6g31000, FvH4_6g34890, FvH4_6g26400, FvH4_7g04530, FvH4_3g39030, FvH4_6g04110, FvH4_5g10180, FvH4_4g00131, FvH4_6g10890, FvH4_6g07130, FvH4_7g32050, FvH4_6g07760, FvH4_5g29150, FvH4_1g14810,
FvH4_7g12721, FvH4_6g38790, FvH4_1g28300, FvH4_5g10240, FvH4_6g32170, FvH4_2g35520, FvH4_6g35170, FvH4_4g23970, FvH4_3g02550, FvH4_7g05480, FvH4_2g23560, FvH4_1g24620, FvH4_7g24380, FvH4_7g33850, FvH4_4g00010, FvH4_4g21110, FvH4_6g40930

Identifier: 23.5
Parent bin: Protein translocation
Child terms with annotated genes: Protein translocation > nucleus > nucleocytoplasmic transport (67)
